Organism: Homo sapiens
Category: Metabolite Pathway / Metabolic

Reactions among these elements:
1. Malonyl-CoA => Acetyl-CoA + Carbon dioxide; enzyme: Malonyl-CoA decarboxylase, mitochondrial (MLYCD)
2. Acetyl-CoA + L-Carnitine <=> L-Acetylcarnitine + Coenzyme A; enzyme: Carnitine O-acetyltransferase (CRAT)
3. L-Acetylcarnitine + L-Carnitine => Acetyl-CoA + Coenzyme A; enzyme: Carnitine O-acetyltransferase (CRAT)
4. Acetyl-CoA => Malonyl-CoA; enzyme: Acetyl-CoA carboxylase 1 (ACACA)

Proteins:
Carnitine O-palmitoyltransferase 1, liver isoform (CPT1A, P50416); Long-chain fatty acid transport protein 1 (SLC27A1, Q6PCB7); Mitochondrial carnitine/acylcarnitine carrier protein (SLC25A20, O43772); Long-chain-fatty-acid--CoA ligase 1 (ACSL1, P33121); Acetyl-CoA carboxylase 1 (ACACA, Q13085); Malonyl-CoA decarboxylase, mitochondrial (MLYCD, O95822); Carnitine O-palmitoyltransferase 2, mitochondrial (CPT2, P23786); Carnitine O-acetyltransferase (CRAT, P43155); Transporter

Genes in the diagram:
SLC22A5

Compounds and other labels in the diagram:
Acetyl-CoA; Adenosine monophosphate; Adenosine triphosphate; Biotin; Carbon dioxide; Coenzyme A; Fatty Acids; L-Acetylcarnitine; L-Carnitine; Magnesium; Malonyl-CoA; Manganese; Pyrophosphate

Description:
3-Methyloctanoylcarnitine is an acylcarnitine. The general role of acylcarnitines is to transport acyl-groups, organic acids and fatty acids, from the cytoplasm into the mitochondria so that they can be broken down to produce energy. As part of this process, 3-methyloctanoic acid is first transported into the cell via the long-chain fatty acid transport protein 1 (FATP1). Once inside the cell it undergoes a reaction to form an acyl-CoA derivative called 3-methyloctanoyl-CoA. This reaction is facilitated by the long-chain fatty-acid CoA ligase 1 protein, which adds a CoA moiety to appropriate acyl groups. Many acyl-CoA groups will then further react with other zwitterionic compounds such as carnitine (to form acylcarnitines) and amino acids (to form acyl amides). The carnitine needed to form acylcarnitines inside the cell is transported into the cell by the organic cation/carnitine transporter 2. In forming an acylcarnitine derivative, 3-methyloctanoyl-CoA reacts with L-carnitine to form 3-methyloctanoylcarnitine. This reaction is catalyzed by carnitine O-palmitoyltransferase. This enzyme resides in the mitochondrial outer membrane. While this reaction takes place, the 3-methyloctanoylcarnitine is moved into the mitochondrial intermembrane space. Following the reaction, the newly synthesized acylcarnitine is transported into the mitochondrial matrix by a mitochondrial carnitine/acylcarnitine carrier protein found in the mitochondrial inner membrane. Once in the matrix, 3-methyloctanoylcarnitine can react with the carnitine O-palmitoyltransferase 2 enzyme found in the mitochondrial inner membrane to once again form 3-methyloctanoyl-CoA and L-carnitine. 3-Methyloctanoyl-CoA then enters into the mitochondrial beta-oxidation pathway to form aceytl-CoA. Acetyl-CoA can go on to enter the TCA cycle, or it can react with L-carnitine to form L-acetylcarnitine in a reaction catalyzed by Carnitine O-acetyltransferase. This reaction can occur in both directions, and L-acetylcarnitine and CoA can react to form acetyl-CoA and L-carnitine in certain circumstances. Finally, acetyl-CoA in the cytosol can be catalyzed by acetyl-CoA carboxylase 1 to form malonyl-CoA, which inhibits the action of carnitine O-palmitoyltransferase 1, thereby preventing 3-methyloctanoylcarnitine from forming and thereby preventing it from being transported into the mitochondria.

References:
PMID 1607358, PMID 8584017, PMID 14702039, PMID 12189492, PMID 7892212

Pathway: Acylcarnitine 3-Methyloctanoylcarnitine (SMP0123846, PW125302)